Arhgef12
Organism: Mus musculus (translated from human by orthology)
Evidence: text mining, prediction, high-throughput screens or automatic expansion of pathway diagrams; not curated as such by hand
Identifier: Q8R4H2
Protein name: Rho guanine nucleotide exchange factor 12

Text-mined or predicted regulation:
- Phosphorylation at Ser341 by Cdk1 [KEA; PMID 17570479]; Gsk3b [KEA; PMID 17570479]; Mapk14 [KEA; PMID 17570479]